Organism: Methylomicrobium album BG8. Proteins placed by automatic annotation (unreviewed entries).

Sub-pathway: dimethylallyl diphosphate from (2E)-4-hydroxy-3-methylbutenyl diphosphate
Step 1 of 1: 4-hydroxy-3-methylbut-2-enyl diphosphate reductase (EC 1.17.7.4). Genes: ispH (Metal_1692, H8GMR0)
  isopentenyl diphosphate + 2 oxidized [2Fe-2S]-[ferredoxin] + H2O = (2E)-4-hydroxy-3-methylbut-2-enyl diphosphate + 2 reduced [2Fe-2S]-[ferredoxin] + 2 H(+) [RHEA:24488]
  dimethylallyl diphosphate + 2 oxidized [2Fe-2S]-[ferredoxin] + H2O = (2E)-4-hydroxy-3-methylbut-2-enyl diphosphate + 2 reduced [2Fe-2S]-[ferredoxin] + 2 H(+) [RHEA:24825]

Pathway: dimethylallyl diphosphate biosynthesis (isoprenoid biosynthesis) in Methylomicrobium album BG8.
